A KEGG organism pathway
Organism: Panthera leo (lion) (Eukaryotes > Animals > Mammals > Carnivora)
Genes are placed on KEGG's reference pathway by orthology. The organism may not use every step.

[Interactions and regulation (reference wiring, genes placed by orthology)]
- Key: -> activation, -| inhibition, => induced expression, =| repressed expression, --- binding, -+- dissociation, ..> indirect effect, -/- lost interaction, ... state change.
- LAMA1/LAMA2 --- DAG1
- DAG1 --- DAG1
- ITGB1 group (ITGB1, ITGB4, ITGB5, ITGB6, ITGB7, ITGB8, 122205880 [ITGB3], 122212794 [ITGB3], 122212796 [ITGB3]) --- ACTG1/ACTB
- SSPN --- the complex of SGCD + SGCG/SGCZ + SGCB + SGCA/SGCE
- DTNA --- the complex of SNTA1/SNTB2/SNTB1 + NOS1
- CAV3 --- NOS1
- TNNC1 --- TNNI3; TNNT2
- TNNT2 --- TNNI3; TPM1 group (TPM1, TPM2, TPM3, TPM4)
- TNNI3 --- ACTC1
- ACTC1 --- TPM1 group; MYH6/122222355 [MYH6_7]
- MYH6/122222355 [MYH6_7] --- MYL3; MYL2
- MYBPC3 --- MYH6/122222355 [MYH6_7]

[Genes]
- ACE (122205834): peptidyl-dipeptidase A [K01283; EC 3.4.15.1]
- 122205836: peptidyl-dipeptidase A [K01283; EC 3.4.15.1]
- TNF (122219685): tumor necrosis factor superfamily, member 2 [K03156]
- CACNA1C (122224071): voltage-dependent calcium channel L type alpha-1C [K04850]
- CACNA1D (122213106): voltage-dependent calcium channel L type alpha-1D [K04851]
- CACNA1S (122212066): voltage-dependent calcium channel L type alpha-1S [K04857]
- CACNA2D1 (122206911): voltage-dependent calcium channel alpha-2/delta-1 [K04858]
- CACNA2D2 (122214389): voltage-dependent calcium channel alpha-2/delta-2 [K04859]
- CACNA2D3 (122214467): voltage-dependent calcium channel alpha-2/delta-3 [K04860]
- CACNA2D4 (122224077): voltage-dependent calcium channel alpha-2/delta-4 [K04861]
- CACNB1 (122207020): voltage-dependent calcium channel beta-1 [K04862]
- CACNB2 (122223918): voltage-dependent calcium channel beta-2 [K04863]
- CACNG1 (122206739): voltage-dependent calcium channel gamma-1 [K04866]
- CACNG2 (122225079): voltage-dependent calcium channel gamma-2 [K04867]
- CACNG3 (122210310): voltage-dependent calcium channel gamma-3 [K04868]
- CACNG4 (122206738): voltage-dependent calcium channel gamma-4 [K04869]
- CACNG5 (122206559): voltage-dependent calcium channel gamma-5 [K04870]
- CACNG6 (122208837): voltage-dependent calcium channel gamma-6 [K04871]
- CACNG7 (122208631): voltage-dependent calcium channel gamma-7 [K04872]
- CACNG8 (122208582): voltage-dependent calcium channel gamma-8 [K04873]
- RYR2 (122201785): ryanodine receptor 2 [K04962]
- IL6 (122213501): interleukin 6 [K05405]
- IGF1 (122225002): insulin-like growth factor 1 [K05459]
- LAMA1 (122204045): laminin, alpha 1/2 [K05637]
- LAMA2 (122220374): laminin, alpha 1/2 [K05637]
- ACTG1 (122206094): (RefSeq) actin, cytoplasmic 2 [K05692]
- ACTB (122209443): (RefSeq) actin, cytoplasmic 1 [K05692]
- ITGB1 (122224037): integrin beta 1 [K05719]
- SLC8A2 (122208506): solute carrier family 8 (sodium/calcium exchanger) [K05849]
- SLC8A1 (122216384): solute carrier family 8 (sodium/calcium exchanger) [K05849]
- SLC8A3 (122222882): solute carrier family 8 (sodium/calcium exchanger) [K05849]
- ATP2A2 (122203752): P-type Ca2+ transporter type 2A [K05853; EC 7.2.2.10]
- ATP2A3 (122206066): P-type Ca2+ transporter type 2A [K05853; EC 7.2.2.10]
- ATP2A1 (122209407): P-type Ca2+ transporter type 2A [K05853; EC 7.2.2.10]
- TNNC1 (122213387): (RefSeq) troponin C, slow skeletal and cardiac muscles [K05865]
- DAG1 (122214346): dystroglycan 1 [K06265]
- ITGA2B (122206566): integrin alpha 2B [K06476]
- ITGA1 (122226645): integrin alpha 1 [K06480]
- ITGA2 (122226642): integrin alpha 2 [K06481]
- ITGA3 (122206352): integrin alpha 3 [K06482]
- ITGA4 (122226327): integrin alpha 4 [K06483]
- ITGA5 (122224640): integrin alpha 5 [K06484]
- ITGA6 (122226247): integrin alpha 6 [K06485]
- ITGAV (122226366): integrin alpha V [K06487]
- 122205880: integrin beta-3-like [K06493]
- 122212794: integrin beta-3 [K06493]
- 122212796: integrin beta-3-like [K06493]
- ITGB4 (122206393): integrin beta 4 [K06525]
- ITGA7 (122224653): integrin alpha 7 [K06583]
- ITGA8 (122223900): integrin alpha 8 [K06584]
- ITGA9 (122198614): integrin alpha 9 [K06585]
- ITGA10 (122227355): integrin alpha 10 [K06586]
- ITGA11 (122221870): integrin alpha 11 [K06587]
- ITGB5 (122229678): integrin beta 5 [K06588]
- ITGB6 (122226169): integrin beta 6 [K06589]
- ITGB7 (122224607): integrin beta 7 [K06590]
- ITGB8 (122208594): integrin beta 8 [K06591]
- PRKAA1 (122227094): 5'-AMP-activated protein kinase, catalytic alpha subunit [K07198; EC 2.7.11.31]
- PRKAA2 (122227332): 5'-AMP-activated protein kinase, catalytic alpha subunit [K07198; EC 2.7.11.31]
- PRKAB1 (122204252): 5'-AMP-activated protein kinase, regulatory beta subunit [K07199]
- PRKAB2 (122228575): 5'-AMP-activated protein kinase, regulatory beta subunit [K07199]
- PRKAG2 (122213023): 5'-AMP-activated protein kinase, regulatory gamma subunit [K07200]
- PRKAG1 (122224499): 5'-AMP-activated protein kinase, regulatory gamma subunit [K07200]
- PRKAG3 (122228254): 5'-AMP-activated protein kinase, regulatory gamma subunit [K07200]
- DES (122226673): (RefSeq) desmin [K07610]
- TPM3 (122211900): (RefSeq) tropomyosin alpha-3 chain isoform X1 [K09290]
- AGT (122201886): angiotensinogen [K09821]
- MYL2 (122203454): (RefSeq) myosin regulatory light chain 2, ventricular/cardiac muscle isoform [K10351]
- TPM1 (122221951): (RefSeq) tropomyosin alpha-1 chain isoform X1 [K10373]
- TPM2 (122204982): (RefSeq) tropomyosin beta chain isoform X1 [K10374]
- TPM4 (122214106): (RefSeq) tropomyosin alpha-4 chain isoform X1 [K10375]
- TNNI3 (122208075): (RefSeq) troponin I, cardiac muscle [K12044]
- TNNT2 (122212019): (RefSeq) troponin T, cardiac muscle isoform X1 [K12045]
- ACTC1 (122222219): (RefSeq) actin, alpha cardiac muscle 1 [K12314]
- SGCD (122225621): delta-sarcoglycan [K12563]
- SGCG (122214865): gamma-sarcoglycan [K12564]
- SGCA (122206750): alpha-sarcoglycan [K12565]
- SGCB (122218241): beta-sarcoglycan [K12566]
- TTN (122226306): (RefSeq) LOW QUALITY PROTEIN: titin [K12567; EC 2.7.11.1]
- MYBPC3 (122199248): myosin-binding protein C, cardiac-type [K12568]
- LMNA (122211607): (RefSeq) lamin isoform X1 [K12641]
- MYL3 (122213377): (RefSeq) myosin light chain 3 [K12749]
- CAV3 (122213418): caveolin 3 [K12959]
- NOS1 (122203491): nitric-oxide synthase, brain [K13240; EC 1.14.13.39]
- TGFB1 (122207606): transforming growth factor beta-1 [K13375]
- TGFB2 (122211883): transforming growth factor beta-2 [K13376]
- TGFB3 (122222962): transforming growth factor beta-3 [K13377]
- EDN1 (122219558): endothelin-1 [K16366]
- 122222355: myosin-7 isoform X1 [K17751]
- MYH6 (122222357): (RefSeq) myosin-6 [K17751]
- SSPN (122224363): sarcospan [K22194]
- SNTA1 (122215657): alpha-syntrophin [K24063]
- SNTB2 (122207791): beta-syntrophin [K24064]
- SNTB1 (122211181): beta-syntrophin [K24064]
- DTNA (122203200): dystrobrevin alpha [K26998]
- SGCE (122207797): epsilon-sarcoglycan [K27061]
- SGCZ (122216859): zeta-sarcoglycan [K27062]

The pathway described above: Hypertrophic cardiomyopathy - Panthera leo (lion)
KEGG pathway plez05410
Class: Human Diseases > Cardiovascular disease
